Arginine biosynthesis in Rhodococcus jostii RHA1

Genome GCF_000014565.1 (Actinomycetota); 12 of 12 orthologous groups present.

- ArgA, N-acetylglutamate synthase (COG1246; EC 2.3.1.1): RHA1_RS33000 (WP_005240737.1, 174 aa), RHA1_RS52285 (WP_011598815.1, 191 aa)
  L-glutamate + acetyl-CoA = N-acetyl-L-glutamate + CoA + H(+)
- ArgJ, Glutamate N-acetyltransferase (ornithine transacetylase) (COG1364; EC 2.3.1.1;EC 2.3.1.35): RHA1_RS04580 (WP_009473619.1, 414 aa)
  L-glutamate + acetyl-CoA = N-acetyl-L-glutamate + CoA + H(+); N(2)-acetyl-L-ornithine + L-glutamate = N-acetyl-L-glutamate + L-ornithine
- ArgB, N-acetylglutamate kinase (COG0548; EC 2.7.2.8): RHA1_RS04575 (WP_009473618.1, 308 aa)
  N-acetyl-L-glutamate + ATP = N-acetyl-L-glutamyl 5-phosphate + ADP
- ArgC, N-acetyl-gamma-glutamylphosphate reductase (COG0002; EC 1.2.1.38): RHA1_RS04585 (WP_011594143.1, 351 aa)
  N-acetyl-L-glutamate 5-semialdehyde + phosphate + NADP(+) = N-acetyl-L-glutamyl 5-phosphate + NADPH + H(+)
- ArgD, Acetylornithine aminotransferase (COG0160; EC 2.6.1.11): RHA1_RS06325 (WP_009474014.1, 420 aa), RHA1_RS21775 (WP_011596863.1, 462 aa), RHA1_RS22150 (WP_011596921.1, 413 aa), RHA1_RS27315 (WP_005238605.1, 446 aa), RHA1_RS30690 (WP_011598230.1, 447 aa), RHA1_RS38495 (WP_007299719.1, 438 aa), RHA1_RS39220 (WP_011599512.1, 424 aa), RHA1_RS42655 (WP_237727112.1, 535 aa)
  N(2)-acetyl-L-ornithine + 2-oxoglutarate = N-acetyl-L-glutamate 5-semialdehyde + L-glutamate
- ArgD, Acetylornithine aminotransferase (COG4992; EC 2.6.1.11;EC 2.6.1.17): RHA1_RS04570 (WP_009473617.1, 399 aa), RHA1_RS30150 (WP_011598163.1, 408 aa)
  N(2)-acetyl-L-ornithine + 2-oxoglutarate = N-acetyl-L-glutamate 5-semialdehyde + L-glutamate; N-succinyl-(2S,6S)-2,6-diaminopimelate + 2-oxoglutarate = (S)-2-succinylamino-6-oxoheptanedioate + L-glutamate
- ArgE, Acetylornithine deacetylase (COG0624; EC 3.5.1.16): RHA1_RS04265 (WP_011594108.1, 450 aa), RHA1_RS13710 (WP_011595512.1, 412 aa), RHA1_RS18110 (WP_011596306.1, 451 aa), RHA1_RS29145 (WP_009479211.1, 357 aa), RHA1_RS37760 (WP_237720360.1, 448 aa), RHA1_RS38500 (WP_007299720.1, 424 aa)
  N(2)-acetyl-L-ornithine + H2O = L-ornithine + acetate
- CarA, Carbamoylphosphate synthase small subunit (COG0505; EC 6.3.5.5): RHA1_RS34895 (WP_009480423.1, 386 aa)
  hydrogencarbonate + L-glutamine + 2 ATP + H2O = carbamoyl phosphate + L-glutamate + 2 ADP + phosphate + 2 H(+)
- CarB, Carbamoylphosphate synthase large subunit (COG0458; EC 6.3.5.5): RHA1_RS34900 (WP_011598862.1, 1122 aa)
  hydrogencarbonate + L-glutamine + 2 ATP + H2O = carbamoyl phosphate + L-glutamate + 2 ADP + phosphate + 2 H(+)
- ArgF, Ornithine carbamoyltransferase (COG0078; EC 2.1.3.3): RHA1_RS04565 (WP_009473616.1, 315 aa)
  carbamoyl phosphate + L-ornithine = L-citrulline + phosphate + H(+)
- ArgG, Argininosuccinate synthase (COG0137; EC 6.3.4.5): RHA1_RS04555 (WP_009473614.1, 399 aa)
  L-citrulline + L-aspartate + ATP = 2-(N(omega)-L-arginino)succinate + AMP + diphosphate + H(+)
- ArgH, Argininosuccinate lyase (COG0165; EC 4.3.2.1): RHA1_RS04550 (WP_011594141.1, 472 aa)
  2-(N(omega)-L-arginino)succinate = fumarate + L-arginine
